FAD biosynthesis in Stackebrandtia nassauensis DSM 44728

Class: Cofactor biosynthesis. Proteins placed by automatic annotation (unreviewed entries).

Sub-pathway: FAD from FMN
Step 1 of 1: FAD synthase (EC 2.7.7.2); riboflavin kinase (EC 2.7.1.26). Genes: Snas_5114 (D3QAV3)
  FMN + ATP + H(+) = FAD + diphosphate [RHEA:17237]
  riboflavin + ATP = FMN + ADP + H(+) [RHEA:14357]
